A KEGG organism pathway
Organism: Enterocloster bolteae (Prokaryotes > Bacteria > Clostridia > Enterocloster)
Projected from a reference pathway through KEGG orthologs, so not all of it need apply to this organism.

[Reactions]
- L-Tyrosine <=> 3-(4-Hydroxyphenyl)pyruvate. L-Tyrosine + 2-Oxoglutarate <=> 3-(4-Hydroxyphenyl)pyruvate + L-Glutamate (R00734, EC 2.6.1.1, 2.6.1.9). Catalysed by histidinol-phosphate aminotransferase: CGC65_12185; aspartate aminotransferase: CGC65_12180.
- 4-Hydroxyphenylacetaldehyde => 4-Hydroxyphenylethanol. 4-Hydroxyphenylethanol + NAD+ <=> 4-Hydroxyphenylacetaldehyde + NADH + H+ (R04304, EC 1.1.1.90). Catalysed by aryl-alcohol dehydrogenase: CGC65_21125.
- 2,4-Dihydroxyhept-2-enedioate => Succinate semialdehyde. Succinate semialdehyde + Pyruvate <=> 2,4-Dihydroxyhept-2-enedioate (R01647, EC 4.1.2.52). Catalysed by 4-hydroxy-2-oxoheptanedioate aldolase: CGC65_08265, CGC65_12650.
- 3,4-Dihydroxyphenylethyleneglycol <=> 3,4-Dihydroxymandelaldehyde. 3,4-Dihydroxyphenylethyleneglycol + NAD+ <=> 3,4-Dihydroxymandelaldehyde + NADH + H+ (R04880, EC 1.1.1.1). Catalysed by acetaldehyde dehydrogenase / alcohol dehydrogenase: CGC65_30515.

Name of this pathway: Tyrosine metabolism - Enterocloster bolteae
KEGG pathway cbol00350
Class: Metabolism > Amino acid metabolism
